Organism: Panicum virgatum
Source: SwitchgrassCyc enzyme list, placed on PMN pathways by enzyme name (computationally predicted pathway/genome database)

Reaction steps:
1. prenyl diphosphate + an adenosine37 in tRNA => N6-(3-methylbut-2-en-1-yl)-adenosine37 in tRNA + diphosphate (EC 2.5.1.75)
   enzyme: tRNA dimethylallyltransferase, encoded by Pavir.5NG645500, Pavir.3NG266102, Pavir.3KG569300, Pavir.5KG777100
2. N6-(3-methylbut-2-en-1-yl)-adenosine37 in tRNA + dioxygen + a reduced two electron carrier => cis-hydroxy-prenyl-tRNA + H2O + an oxidized electron carrier
   no enzyme is linked to this step in the database
3. cis-hydroxy-prenyl-tRNA => cis-zeatin riboside monophosphate
   no enzyme is linked to this step in the database
4. cis-zeatin riboside monophosphate + H2O => cis-zeatin riboside + phosphate
   no enzyme is linked to this step in the database
5. cis-zeatin riboside + H2O => D-ribofuranose + cis-zeatin
   no enzyme is linked to this step in the database

Genes (4): Pavir.5NG645500, Pavir.3NG266102, Pavir.3KG569300, Pavir.5KG777100

The pathway described above is: cis-zeatin biosynthesis

Identifier: PWY-2781
Synonyms: cis-cytokinins biosynthesis; tRNA-dependent cytokinin biosynthesis
Pathway class: Cytokinin Biosynthesis
Linked pathways: cis-zeatin -> cytokinin-O-glucosides biosynthesis; prenyl diphosphate -> mevalonate pathway I
Evidence in the reference record: experimental
References: PMID 14726522, 11999372

Summary (from the reference record of this pathway):
General Information: cytokinins have profound physiological roles in plants, e.g. promotion of cell division, release of lateral buds from apical dominance, and delay of senescence. The biological activity of cytokinins have long been studied. However, the uncertainty persists as to how different classes of cytokinins play different roles in plant development. The main form of cytokinin in plant cytoplasmic prenylated-tRNAs is cis-zeatin. Although cis-zeatins can sometimes be found in plants in the tRNA-free form [PMID 12228609], and even be the predominant form of cytokinins in the species Cicer arietinum [PMID 9701607], the physiological relevance of cis-hydroxylated cytokinins remains unclear. Indeed, in plants, it has been shown that cis-cytokinins have only low activity. The most biologically-relevant cytokinins have a trans-hydroxylated N6 side-chain. With the uncovered existence of a zeatin cis-trans isomerase [PMID 12231873] came the postulate that cis-type cytokinins could contribute to the synthesis of trans-type cytokinins. This possibility is however thought to be improbable [PMID 14726522]. In Arabidopsis thaliana the trans-type cytokinins are synthesized in plastids from DMAPP precursors originating from the plastidic methylerythritol (MEP) pathway (see trans-zeatin biosynthesis), conversely the cis-type cytokinins are synthesized through prenylation of tRNA molecules in the cytosol using DMAPP precursors originating from the cytosolic mevalonate (MVA) pathway. Key Notes on the Enzymes: so far only one enzyme has been characterized for the tRNA-dependent cytokinin biosynthesis in Arabidopsis. The tRNA isopentenyltransferase activity of the enzyme encoded by IPT2 was demonstrated by heterologous expression of the gene in yeast [PMID 11999372]. To date no enzyme able to catalyze the stereo-specific hydroxylation of the isoprene side chain has been found and it is not known whether this hydroxylation step occurs after pentenylation of the tRNA adenine using DMAPP as a substrate or whether an hydroxylated analogue of DMAPP could give cis-zeatin-tRNA directly [PMID 11999372].
